L-histidine biosynthesis in Sphingomonas mucosissima

Class: Amino-acid biosynthesis. Proteins placed by automatic annotation (unreviewed entries).

Sub-pathway: L-histidine from 5-phospho-alpha-D-ribose 1-diphosphate
Step 1 of 9: ATP phosphoribosyltransferase (EC 2.4.2.17). Genes: hisG (SPMU_20960, A0A245ZIW2)
  1-(5-phospho-beta-D-ribosyl)-ATP + diphosphate = 5-phospho-alpha-D-ribose 1-diphosphate + ATP [RHEA:18473]
Step 2 of 9: phosphoribosyl-ATP diphosphatase (EC 3.6.1.31). Genes: hisE (SPMU_11780, A0A245ZSZ4)
  1-(5-phospho-beta-D-ribosyl)-ATP + H2O = 1-(5-phospho-beta-D-ribosyl)-5'-AMP + diphosphate + H(+) [RHEA:22828]
Step 3 of 9: phosphoribosyl-AMP cyclohydrolase (EC 3.5.4.19); phosphoribosyl-ATP diphosphatase (EC 3.6.1.31). Genes: hisI (SPMU_13390, A0A245ZTC0)
  1-(5-phospho-beta-D-ribosyl)-5'-AMP + H2O = 1-(5-phospho-beta-D-ribosyl)-5-[(5-phospho-beta-D-ribosylamino)methylideneamino]imidazole-4-carboxamide [RHEA:20049]
  1-(5-phospho-beta-D-ribosyl)-ATP + H2O = 1-(5-phospho-beta-D-ribosyl)-5'-AMP + diphosphate + H(+) [RHEA:22828]
Step 4 of 9: 1-(5-phosphoribosyl)-5-[(5-phosphoribosylamino)methylideneamino]imidazole-4-carboxamide isomerase (EC 5.3.1.16). Genes: hisA (SPMU_11760, A0A245ZSV9)
  1-(5-phospho-beta-D-ribosyl)-5-[(5-phospho-beta-D-ribosylamino)methylideneamino]imidazole-4-carboxamide = 5-[(5-phospho-1-deoxy-D-ribulos-1-ylimino)methylamino]-1-(5-phospho-beta-D-ribosyl)imidazole-4-carboxamide [RHEA:15469]
Step 5 of 9: imidazole glycerol-phosphate synthase (EC 4.3.2.10). Genes: hisF (SPMU_11770, A0A245ZSX1)
  5-[(5-phospho-1-deoxy-D-ribulos-1-ylimino)methylamino]-1-(5-phospho-beta-D-ribosyl)imidazole-4-carboxamide + L-glutamine = D-erythro-1-(imidazol-4-yl)glycerol 3-phosphate + 5-amino-1-(5-phospho-beta-D-ribosyl)imidazole-4-carboxamide + L-glutamate + H(+) [RHEA:24793]
Step 5 of 9: imidazole glycerol-phosphate synthase (EC 4.3.2.10); glutaminase (EC 3.5.1.2). Genes: hisH1 (SPMU_11750, A0A245ZSU8)
  5-[(5-phospho-1-deoxy-D-ribulos-1-ylimino)methylamino]-1-(5-phospho-beta-D-ribosyl)imidazole-4-carboxamide + L-glutamine = D-erythro-1-(imidazol-4-yl)glycerol 3-phosphate + 5-amino-1-(5-phospho-beta-D-ribosyl)imidazole-4-carboxamide + L-glutamate + H(+) [RHEA:24793]
  L-glutamine + H2O = L-glutamate + NH4(+) [RHEA:15889]
Step 6 of 9: imidazoleglycerol-phosphate dehydratase (EC 4.2.1.19). Genes: hisB (SPMU_11740, A0A245ZSW0)
  D-erythro-1-(imidazol-4-yl)glycerol 3-phosphate = 3-(imidazol-4-yl)-2-oxopropyl phosphate + H2O [RHEA:11040]
Step 7 of 9: histidinol-phosphate transaminase (EC 2.6.1.9). Genes: hisC2 (SPMU_19040, A0A245ZME8)
  L-histidinol phosphate + 2-oxoglutarate = 3-(imidazol-4-yl)-2-oxopropyl phosphate + L-glutamate [RHEA:23744]
Step 9 of 9: histidinol dehydrogenase (EC 1.1.1.23). Genes: hisD (SPMU_20970, A0A245ZIX4)
  L-histidinol + 2 NAD(+) + H2O = L-histidine + 2 NADH + 3 H(+) [RHEA:20641]
